A KEGG organism pathway
Organism: Pseudomonas hefeiensis (Prokaryotes > Bacteria > other Gammaproteobacteria > Pseudomonas)
Genes are placed on KEGG's reference pathway by orthology. The organism may not use every step.

[Reactions]
- 2-Chloromaleylacetate => 2-Maleylacetate. 2-Chloromaleylacetate + NADH <=> 2-Maleylacetate + NAD+ + Cl- (R05355, EC 1.3.1.32). Catalysed by maleylacetate reductase: PSH57_10910.
- Benzene-1,2,4-triol => 2-Maleylacetate. Benzene-1,2,4-triol + Oxygen <=> 2-Maleylacetate (R03891, EC 1.13.11.37). Catalysed by hydroxyquinol 1,2-dioxygenase: PSH57_10915.
- 2,5-Dichloro-carboxymethylenebut-2-en-4-olide => 2,5-Dichloro-4-oxohex-2-enedioate. 2,5-Dichloro-carboxymethylenebut-2-en-4-olide + H2O <=> 2,5-Dichloro-4-oxohex-2-enedioate (R06835, EC 3.1.1.45). Catalysed by carboxymethylenebutenolidase: yghX (PSH57_15975).
- 2,5-Dichloro-4-oxohex-2-enedioate => 2-Chloro-3-oxoadipate. 2,5-Dichloro-4-oxohex-2-enedioate + 2 NADH + 2 H+ <=> 2-Chloro-3-oxoadipate + Hydrochloric acid + 2 NAD+ (R06848, EC 1.3.1.32). Catalysed by maleylacetate reductase: PSH57_10910.
- cis-2-Chloro-4-carboxymethylenebut-2-en-1,4-olide => 2-Chloromaleylacetate. cis-2-Chloro-4-carboxymethylenebut-2-en-1,4-olide + H2O <=> 2-Chloromaleylacetate (R05511, EC 3.1.1.45). Catalysed by carboxymethylenebutenolidase: yghX.
- trans-4-Carboxymethylenebut-2-en-4-olide => 2-Maleylacetate. trans-4-Carboxymethylenebut-2-en-4-olide + H2O <=> 2-Maleylacetate (R06838, EC 3.1.1.45). Catalysed by carboxymethylenebutenolidase: yghX.
- cis-4-Carboxymethylenebut-2-en-4-olide => 2-Maleylacetate. cis-4-Carboxymethylenebut-2-en-4-olide + H2O <=> 2-Maleylacetate (R03893, EC 3.1.1.45). Catalysed by carboxymethylenebutenolidase: yghX.
- Protoanemonin => cis-Acetylacrylate. Protoanemonin + H2O <=> cis-Acetylacrylate (R05510, EC 3.1.1.45). Catalysed by carboxymethylenebutenolidase: yghX.
- 2,3,5-Trichlorodienelactone => 2,3,5-Trichloromaleylacetate. 2,3,5-Trichlorodienelactone + H2O <=> 2,3,5-Trichloromaleylacetate (R09136, EC 3.1.1.45). Catalysed by carboxymethylenebutenolidase: yghX.
- 2,3,5-Trichloromaleylacetate => 2,4-Dichloro-3-oxoadipate. 2,3,5-Trichloromaleylacetate + 2 NADH + 2 H+ <=> 2,4-Dichloro-3-oxoadipate + 2 NAD+ + Hydrochloric acid (R09137, EC 1.3.1.32). Catalysed by maleylacetate reductase: PSH57_10910.
- 2,3,5-Trichloromaleylacetate => 2,4-Dichloro-3-oxoadipate. 2,3,5-Trichloromaleylacetate + 2 NADPH + 2 H+ <=> 2,4-Dichloro-3-oxoadipate + 2 NADP+ + Hydrochloric acid (R09138, EC 1.3.1.32). Catalysed by maleylacetate reductase: PSH57_10910.

This pathway is Chlorocyclohexane and chlorobenzene degradation - Pseudomonas hefeiensis.
KEGG pathway phef00361
Class: Metabolism > Xenobiotics biodegradation and metabolism
